Organism: Spirodela polyrhiza
Source: MapMan bin assignment (PLAZA 5.0)

Genes assigned to this bin (1):
- Spipo2G0033800

MapMan bin: RNA biosynthesis > DNA-dependent RNA polymerase (Pol) complexes > Pol V catalytic components > subunit 1
Identifier: 15.1.5.1
Parent bin: RNA biosynthesis > DNA-dependent RNA polymerase (Pol) complexes > Pol V catalytic components
